Pathway: Teichoic acid biosynthesis - Nodularia sphaerocarpa
KEGG pathway nsph00552
Organism: Nodularia sphaerocarpa (Prokaryotes > Bacteria > Cyanobacteriota > Nodularia)
Genes are placed on KEGG's reference pathway by orthology. The organism may not use every step.
Class: Metabolism > Glycan biosynthesis and metabolism

Reactions
  di-trans,poly-cis-Undecaprenyl diphosphate => di-trans,poly-cis-Undecaprenyl phosphate. di-trans,poly-cis-Undecaprenyl diphosphate + H2O <=> di-trans,poly-cis-Undecaprenyl phosphate + Orthophosphate (R05627, EC 3.6.1.27). Catalysed by undecaprenyl-diphosphatase: uppP (BDGGKGIB_00693).
  UDP-N-acetyl-D-glucosamine + di-trans,poly-cis-Undecaprenyl phosphate => N-Acetyl-alpha-D-glucosaminyl-diphospho-ditrans,octacis-undecaprenol. UDP-N-acetyl-D-glucosamine + di-trans,poly-cis-Undecaprenyl phosphate <=> N-Acetyl-alpha-D-glucosaminyl-diphospho-ditrans,octacis-undecaprenol + UMP (R12859, EC 2.7.8.33). Catalysed by UDP-GlcNAc:undecaprenyl-phosphate/decaprenyl-phosphate GlcNAc-1-phosphate transferase: tagO (BDGGKGIB_03440).
  N-Acetyl-alpha-D-glucosaminyl-diphospho-ditrans,octacis-undecaprenol + UDP-N-acetyl-D-mannosamine => N-Acetyl-beta-D-mannosaminyl-(1->4)-N-acetyl-alpha-D-glucosaminyl-diphospho-ditrans,octacis-undecaprenol. UDP-N-acetyl-D-mannosamine + N-Acetyl-alpha-D-glucosaminyl-diphospho-ditrans,octacis-undecaprenol <=> N-Acetyl-beta-D-mannosaminyl-(1->4)-N-acetyl-alpha-D-glucosaminyl-diphospho-ditrans,octacis-undecaprenol + UDP (R06129, EC 2.4.1.187). Catalysed by N-acetylglucosaminyldiphosphoundecaprenol N-acetyl-beta-D-mannosaminyltransferase: wecG (BDGGKGIB_00097), tagA (BDGGKGIB_03393).

Other genes on the map
  tagV_1 (BDGGKGIB_03088): Polyisoprenyl-teichoic acid--peptidoglycan teichoic acid transferase TagV [K01005; EC 2.7.8.-]
  tagV_2 (BDGGKGIB_04567): Polyisoprenyl-teichoic acid--peptidoglycan teichoic acid transferase TagV [K01005; EC 2.7.8.-]
